A KEGG organism pathway
Organism: Kocuria palustris (Prokaryotes > Bacteria > Actinomycetota > Kocuria)
Projected from a reference pathway through KEGG orthologs, so not all of it need apply to this organism.

[Reaction sequence 1]
1. alpha-D-Glucose => alpha-D-Glucose 6-phosphate. Polyphosphate + alpha-D-Glucose <=> Polyphosphate + alpha-D-Glucose 6-phosphate (R02189, EC 2.7.1.63). Catalysed by polyphosphate glucokinase: KPaMU14_07170.
2. alpha-D-Glucose 6-phosphate <=> D-Fructose 6-phosphate (R13199, EC 5.3.1.9). Catalysed by glucose-6-phosphate isomerase: KPaMU14_06160.
3. D-Fructose 6-phosphate => D-Fructose 1,6-bisphosphate. ATP + D-Fructose 6-phosphate <=> ADP + D-Fructose 1,6-bisphosphate (R00756, EC 2.7.1.11). Catalysed by ATP-dependent phosphofructokinase / diphosphate-dependent phosphofructokinase: KPaMU14_10065.
4. D-Fructose 1,6-bisphosphate <=> Glycerone phosphate + D-Glyceraldehyde 3-phosphate (R01068, EC 4.1.2.13). Catalysed by fructose-bisphosphate aldolase, class II: KPaMU14_11470.
5. Glycerone phosphate <=> D-Glyceraldehyde 3-phosphate. D-Glyceraldehyde 3-phosphate <=> Glycerone phosphate (R01015, EC 5.3.1.1). Catalysed by triosephosphate isomerase (TIM): KPaMU14_06135.
6. D-Glyceraldehyde 3-phosphate <=> 3-Phospho-D-glyceroyl phosphate. D-Glyceraldehyde 3-phosphate + Orthophosphate + NAD+ <=> 3-Phospho-D-glyceroyl phosphate + NADH + H+ (R01061, EC 1.2.1.12). Catalysed by glyceraldehyde 3-phosphate dehydrogenase (phosphorylating): KPaMU14_06125, KPaMU14_01300.
7. 3-Phospho-D-glyceroyl phosphate <=> 3-Phospho-D-glycerate. ATP + 3-Phospho-D-glycerate <=> ADP + 3-Phospho-D-glyceroyl phosphate (R01512, EC 2.7.2.3). Catalysed by phosphoglycerate kinase: pgk (KPaMU14_06130).
8. 3-Phospho-D-glycerate <=> 2-Phospho-D-glycerate. 2-Phospho-D-glycerate <=> 3-Phospho-D-glycerate (R01518, EC 5.4.2.11). Catalysed by 2,3-bisphosphoglycerate-dependent phosphoglycerate mutase: KPaMU14_02080.
9. 2-Phospho-D-glycerate <=> Phosphoenolpyruvate. 2-Phospho-D-glycerate <=> Phosphoenolpyruvate + H2O (R00658, EC 4.2.1.11). Catalysed by enolase 1/2/3: eno (KPaMU14_02625).
10. Phosphoenolpyruvate => Pyruvate. ATP + Pyruvate <=> ADP + Phosphoenolpyruvate (R00200, EC 2.7.1.40). Catalysed by pyruvate kinase: KPaMU14_06010.

[Reaction sequence 2]
1. Oxaloacetate => Phosphoenolpyruvate. GTP + Oxaloacetate <=> GDP + Phosphoenolpyruvate + CO2 (R00431, EC 4.1.1.32). Catalysed by phosphoenolpyruvate carboxykinase (GTP): KPaMU14_11075. Alternatively: ITP + Oxaloacetate <=> IDP + Phosphoenolpyruvate + CO2 (R00726, EC 4.1.1.32). Catalysed by phosphoenolpyruvate carboxykinase (GTP): KPaMU14_11075.
2. Phosphoenolpyruvate <=> 2-Phospho-D-glycerate. Reaction R00658 (eno), as in step 9 of reaction sequence 1.
3. 2-Phospho-D-glycerate <=> 3-Phospho-D-glycerate. Reaction R01518 (KPaMU14_02080), as in step 8 of reaction sequence 1.
4. 3-Phospho-D-glycerate <=> 3-Phospho-D-glyceroyl phosphate. Reaction R01512 (pgk), as in step 7 of reaction sequence 1.
5. 3-Phospho-D-glyceroyl phosphate <=> D-Glyceraldehyde 3-phosphate. Reaction R01061 (KPaMU14_06125, KPaMU14_01300), as in step 6 of reaction sequence 1.
6. D-Glyceraldehyde 3-phosphate <=> Glycerone phosphate. Reaction R01015 (KPaMU14_06135), as in step 5 of reaction sequence 1.
7. Glycerone phosphate + D-Glyceraldehyde 3-phosphate <=> D-Fructose 1,6-bisphosphate. Reaction R01068 (KPaMU14_11470), as in step 4 of reaction sequence 1.
8. D-Fructose 1,6-bisphosphate => D-Fructose 6-phosphate. D-Fructose 1,6-bisphosphate + H2O <=> D-Fructose 6-phosphate + Orthophosphate (R00762, EC 3.1.3.11). Catalysed by fructose-1,6-bisphosphatase II: KPaMU14_09435.

[Reaction sequence 3]
1. Pyruvate + Thiamin diphosphate => 2-(alpha-Hydroxyethyl)thiamine diphosphate. Pyruvate + Thiamin diphosphate <=> 2-(alpha-Hydroxyethyl)thiamine diphosphate + CO2 (R00014, EC 1.2.4.1). Catalysed by pyruvate dehydrogenase E1 component: KPaMU14_04725.
2. 2-(alpha-Hydroxyethyl)thiamine diphosphate + Enzyme N6-(lipoyl)lysine <=> [Dihydrolipoyllysine-residue acetyltransferase] S-acetyldihydrolipoyllysine + Thiamin diphosphate (R03270, EC 1.2.4.1). Catalysed by pyruvate dehydrogenase E1 component: KPaMU14_04725.
3. [Dihydrolipoyllysine-residue acetyltransferase] S-acetyldihydrolipoyllysine <=> Acetyl-CoA + Enzyme N6-(dihydrolipoyl)lysine. Acetyl-CoA + Enzyme N6-(dihydrolipoyl)lysine <=> CoA + [Dihydrolipoyllysine-residue acetyltransferase] S-acetyldihydrolipoyllysine (R02569, EC 2.3.1.12). Catalysed by pyruvate dehydrogenase E2 component (dihydrolipoyllysine-residue acetyltransferase): KPaMU14_07105.
  Alternative to steps 1-3: Pyruvate => Acetyl-CoA. Pyruvate + CoA + NAD+ <=> Acetyl-CoA + CO2 + NADH + H+ (R00209, EC 1.2.1.104). Catalysed by pyruvate dehydrogenase E1 component: KPaMU14_04725; dihydrolipoyl dehydrogenase: KPaMU14_07100; pyruvate dehydrogenase E2 component (dihydrolipoyllysine-residue acetyltransferase): KPaMU14_07105.
4. Enzyme N6-(dihydrolipoyl)lysine <=> Enzyme N6-(lipoyl)lysine. Enzyme N6-(dihydrolipoyl)lysine + NAD+ <=> Enzyme N6-(lipoyl)lysine + NADH + H+ (R07618, EC 1.8.1.4). Catalysed by dihydrolipoyl dehydrogenase: KPaMU14_07100.

[Further reactions]
  beta-D-Glucose => beta-D-Glucose 6-phosphate. Polyphosphate + beta-D-Glucose <=> Polyphosphate + beta-D-Glucose 6-phosphate (R02187, EC 2.7.1.63). Catalysed by polyphosphate glucokinase: KPaMU14_07170.
  alpha-D-Glucose 6-phosphate <=> beta-D-Glucose 6-phosphate (R02739, EC 5.1.3.15, 5.3.1.9). Catalysed by glucose-6-phosphate 1-epimerase: KPaMU14_10685; glucose-6-phosphate isomerase: KPaMU14_06160.
  alpha-D-Glucose 6-phosphate <=> beta-D-Fructose 6-phosphate (R02740, EC 5.3.1.9). Catalysed by glucose-6-phosphate isomerase: KPaMU14_06160.
  D-Fructose 6-phosphate <=> D-Fructose 1,6-bisphosphate. Diphosphate + D-Fructose 6-phosphate <=> Orthophosphate + D-Fructose 1,6-bisphosphate (R00764, EC 2.7.1.90). Catalysed by ATP-dependent phosphofructokinase / diphosphate-dependent phosphofructokinase: KPaMU14_10065.
  Pyruvate <=> Phosphoenolpyruvate. ATP + Pyruvate + H2O <=> AMP + Phosphoenolpyruvate + Orthophosphate (R00199, EC 2.7.9.2). Catalysed by pyruvate, water dikinase: KPaMU14_05370.
  Acetate => Acetyl-CoA. ATP + Acetate + CoA <=> AMP + Diphosphate + Acetyl-CoA (R00235, EC 6.2.1.1). Catalysed by acetyl-CoA synthetase: KPaMU14_01950, KPaMU14_05175, KPaMU14_10510.
  Acetaldehyde <=> Acetate. Acetaldehyde + NAD+ + H2O <=> Acetate + NADH + H+ (R00710, EC 1.2.1.3). Catalysed by aldehyde dehydrogenase (NAD+): KPaMU14_05335, KPaMU14_05395.
  Acetaldehyde <=> Acetate. Acetaldehyde + NADP+ + H2O <=> Acetate + NADPH + H+ (R00711, EC 1.2.1.-). Catalysed by aldehyde dehydrogenase: KPaMU14_08950.
  (S)-Lactate <=> Pyruvate. (S)-Lactate + NAD+ <=> Pyruvate + NADH + H+ (R00703, EC 1.1.1.27). Catalysed by L-lactate dehydrogenase: KPaMU14_12135.
  Ethanol <=> Acetaldehyde. Ethanol + NAD+ <=> Acetaldehyde + NADH + H+ (R00754, EC 1.1.1.1). Catalysed by alcohol dehydrogenase, propanol-preferring: KPaMU14_08960.
  D-Glucose 1-phosphate <=> alpha-D-Glucose 6-phosphate (R00959, EC 5.4.2.2). Catalysed by phosphoglucomutase: KPaMU14_01405.
  D-Glucose => alpha-D-Glucose 6-phosphate. Protein N(pi)-phospho-L-histidine + D-Glucose <=> Protein histidine + alpha-D-Glucose 6-phosphate (R02738, EC 2.7.1.199). Catalysed by sugar PTS system EIIA component: KPaMU14_00365.
  Salicin => Salicin 6-phosphate. Protein N(pi)-phospho-L-histidine + Salicin <=> Protein histidine + Salicin 6-phosphate (R04394, EC 2.7.1.-). Catalysed by sugar PTS system EIIA component: KPaMU14_00365.
  Arbutin => Arbutin 6-phosphate. Protein N(pi)-phospho-L-histidine + Arbutin <=> Protein histidine + Arbutin 6-phosphate (R05132, EC 2.7.1.-). Catalysed by sugar PTS system EIIA component: KPaMU14_00365.

Name of this pathway: Glycolysis / Gluconeogenesis - Kocuria palustris
KEGG pathway kpl00010
Class: Metabolism > Carbohydrate metabolism

[Modules complete in this genome]
  Glycolysis, core module involving three-carbon compounds (M00002)
  Gluconeogenesis, oxaloacetate => fructose-6P (M00003)
  Glycolysis (Embden-Meyerhof pathway), glucose => pyruvate (M00001)
  Pyruvate oxidation, pyruvate => acetyl-CoA (M00307)
